Glycerophospholipid metabolism in Polyangium spumosum

Class: Membrane lipid metabolism. Proteins placed by automatic annotation (unreviewed entries).

Member: glycerol-3-phosphate dehydrogenase [NAD(P)(+)] (EC 1.1.1.94); glycerol-3-phosphate dehydrogenase (NAD(+)) (EC 1.1.1.8). Genes: gpsA (GF068_12045, A0A6N7PRA8)
  sn-glycerol 3-phosphate + NAD(+) = dihydroxyacetone phosphate + NADH + H(+) [RHEA:11092]
  sn-glycerol 3-phosphate + NADP(+) = dihydroxyacetone phosphate + NADPH + H(+) [RHEA:11096]
